Pathway: Cobalamin transport and metabolism - Hyphomonadaceae bacterium UKL13-1
KEGG pathway hbc04980
Organism: Hyphomonadaceae bacterium UKL13-1 (Prokaryotes > Bacteria > Alphaproteobacteria > unclassified Hyphomonadaceae)
Projected from a reference pathway through KEGG orthologs, so not all of it need apply to this organism.
Class: Organismal Systems > Digestive system

Interactions and regulation (reference wiring, genes placed by orthology):
Key: -> activation, -| inhibition, => induced expression, =| repressed expression, --- binding, -+- dissociation, ..> indirect effect, -/- lost interaction, ... state change.
AEM38_12440 [MMAB] -> Cob(II)alamin (binding/association)
Cobamide coenzyme -> AEM38_04470 [MUT]/AEM38_04475 [MUT]

Genes:
AEM38_12440: cob(I)yrinic acid a c-diamide adenosyltransferase [K00798; EC 2.5.1.17]
AEM38_04470: hypothetical protein [K01847; EC 5.4.99.2]
AEM38_04475: methylmalonyl-CoA mutase [K01847; EC 5.4.99.2]
AEM38_06720: 5-methyltetrahydrofolate--homocysteine methyltransferase [K00548; EC 2.1.1.13]
AEM38_06725: hypothetical protein [K00548; EC 2.1.1.13]
